A KEGG organism pathway
Organism: Aliarcobacter lanthieri (Prokaryotes > Bacteria > Campylobacterota > Aliarcobacter)
The steps and any description are KEGG's general ones. This genome's genes are matched to them by orthology.

Reaction sequence 1
1) L-Aspartate => 4-Phospho-L-aspartate. ATP + L-Aspartate <=> ADP + 4-Phospho-L-aspartate (R00480, EC 2.7.2.4). Catalysed by aspartate kinase: lysC (ALANTH_1304).
2) 4-Phospho-L-aspartate => L-Aspartate 4-semialdehyde. L-Aspartate 4-semialdehyde + Orthophosphate + NADP+ <=> 4-Phospho-L-aspartate + NADPH + H+ (R02291, EC 1.2.1.11). Catalysed by aspartate-semialdehyde dehydrogenase: asd (ALANTH_1736).
3) L-Aspartate 4-semialdehyde => (2S,4S)-4-Hydroxy-2,3,4,5-tetrahydrodipicolinate. L-Aspartate 4-semialdehyde + Pyruvate <=> (2S,4S)-4-Hydroxy-2,3,4,5-tetrahydrodipicolinate + H2O (R10147, EC 4.3.3.7). Catalysed by 4-hydroxy-tetrahydrodipicolinate synthase: dapA (ALANTH_1037).
4) (2S,4S)-4-Hydroxy-2,3,4,5-tetrahydrodipicolinate => 2,3,4,5-Tetrahydrodipicolinate. 2,3,4,5-Tetrahydrodipicolinate + NAD+ + H2O <=> (2S,4S)-4-Hydroxy-2,3,4,5-tetrahydrodipicolinate + NADH + H+ (R04198, EC 1.17.1.8). Catalysed by 4-hydroxy-tetrahydrodipicolinate reductase: dapB (ALANTH_2025). Alternatively: 2,3,4,5-Tetrahydrodipicolinate + NADP+ + H2O <=> (2S,4S)-4-Hydroxy-2,3,4,5-tetrahydrodipicolinate + NADPH + H+ (R04199, EC 1.17.1.8). Catalysed by 4-hydroxy-tetrahydrodipicolinate reductase: dapB.
5) 2,3,4,5-Tetrahydrodipicolinate => L-2-Amino-6-oxoheptanedioate. L-2-Amino-6-oxoheptanedioate <=> 2,3,4,5-Tetrahydrodipicolinate + H2O (R04336). Non-enzymatic.
6) L-2-Amino-6-oxoheptanedioate <=> meso-2,6-Diaminoheptanedioate. meso-2,6-Diaminoheptanedioate + NADP+ + H2O <=> L-2-Amino-6-oxoheptanedioate + Ammonia + NADPH + H+ (R02755, EC 1.4.1.16). Catalysed by diaminopimelate dehydrogenase: ddh (ALANTH_1244).
7) meso-2,6-Diaminoheptanedioate => L-Lysine. meso-2,6-Diaminoheptanedioate <=> L-Lysine + CO2 (R00451, EC 4.1.1.20). Catalysed by diaminopimelate decarboxylase: lysA (ALANTH_2070).

Reaction sequence 2 (genes listed for only part of it)
1) L-Aspartate => 4-Phospho-L-aspartate. Reaction R00480 (lysC), as in step 1 of reaction sequence 1.
2) 4-Phospho-L-aspartate => L-Aspartate 4-semialdehyde. Reaction R02291 (asd), as in step 2 of reaction sequence 1.
3) L-Aspartate 4-semialdehyde => (2S,4S)-4-Hydroxy-2,3,4,5-tetrahydrodipicolinate. Reaction R10147 (dapA), as in step 3 of reaction sequence 1.
4) (2S,4S)-4-Hydroxy-2,3,4,5-tetrahydrodipicolinate => 2,3,4,5-Tetrahydrodipicolinate. Reaction R04198 (dapB), as in step 4 of reaction sequence 1. Alternatively: Reaction R04199 (dapB), as in step 4 of reaction sequence 1.
5) 2,3,4,5-Tetrahydrodipicolinate => N-Succinyl-2-L-amino-6-oxoheptanedioate. Succinyl-CoA + 2,3,4,5-Tetrahydrodipicolinate + H2O <=> CoA + N-Succinyl-2-L-amino-6-oxoheptanedioate (R04365, EC 2.3.1.117). Catalysed by 2,3,4,5-tetrahydropyridine-2,6-dicarboxylate N-succinyltransferase: ALANTH_1486.
6) N-Succinyl-2-L-amino-6-oxoheptanedioate <=> N-Succinyl-LL-2,6-diaminoheptanedioate. N-Succinyl-LL-2,6-diaminoheptanedioate + 2-Oxoglutarate <=> N-Succinyl-2-L-amino-6-oxoheptanedioate + L-Glutamate (R04475, EC 2.6.1.17). Catalysed by acetylornithine/N-succinyldiaminopimelate aminotransferase: argD (ALANTH_0313).
7) N-Succinyl-LL-2,6-diaminoheptanedioate => LL-2,6-Diaminoheptanedioate. Reaction R02734. No gene is listed for this step.
8) LL-2,6-Diaminoheptanedioate <=> meso-2,6-Diaminoheptanedioate. Reaction R02735. No gene is listed for this step.
9) meso-2,6-Diaminoheptanedioate => L-Lysine. Reaction R00451 (lysA), as in step 7 of reaction sequence 1.

Further reactions
  2-Oxoadipate <=> L-2-Aminoadipate. L-2-Aminoadipate + 2-Oxoglutarate <=> 2-Oxoadipate + L-Glutamate (R01939, EC 2.6.1.39). Catalysed by 2-aminoadipate transaminase: ALANTH_1956.
  meso-2,6-Diaminoheptanedioate => UDP-N-acetylmuramoyl-L-alanyl-gamma-D-glutamyl-meso-2,6-diaminopimelate. ATP + UDP-N-acetylmuramoyl-L-alanyl-D-glutamate + meso-2,6-Diaminoheptanedioate <=> ADP + Orthophosphate + UDP-N-acetylmuramoyl-L-alanyl-gamma-D-glutamyl-meso-2,6-diaminopimelate (R02788, EC 6.3.2.13). Catalysed by UDP-N-acetylmuramoyl-L-alanyl-D-glutamate--2,6-diaminopimelate ligase: murE (ALANTH_0556).
  UDP-N-acetylmuramoyl-L-alanyl-gamma-D-glutamyl-meso-2,6-diaminopimelate => UDP-N-acetylmuramoyl-L-alanyl-D-glutamyl-6-carboxy-L-lysyl-D-alanyl-D-alanine. ATP + UDP-N-acetylmuramoyl-L-alanyl-gamma-D-glutamyl-meso-2,6-diaminopimelate + D-Alanyl-D-alanine <=> ADP + Orthophosphate + UDP-N-acetylmuramoyl-L-alanyl-D-glutamyl-6-carboxy-L-lysyl-D-alanyl-D-alanine (R04617, EC 6.3.2.10). Catalysed by UDP-N-acetylmuramoyl-tripeptide--D-alanyl-D-alanine ligase: murF (ALANTH_0741).
  L-Homoserine <=> L-Aspartate 4-semialdehyde. L-Homoserine + NAD+ <=> L-Aspartate 4-semialdehyde + NADH + H+ (R01773, EC 1.1.1.3). Catalysed by homoserine dehydrogenase: hom (ALANTH_0075).
  L-Homoserine <=> L-Aspartate 4-semialdehyde. L-Homoserine + NADP+ <=> L-Aspartate 4-semialdehyde + NADPH + H+ (R01775, EC 1.1.1.3). Catalysed by homoserine dehydrogenase: hom.

This pathway is Lysine biosynthesis - Aliarcobacter lanthieri.
KEGG pathway alan00300
Class: Metabolism > Amino acid metabolism

Modules complete in this genome
  Lysine biosynthesis, DAP dehydrogenase pathway, aspartate => lysine (M00526)
